Path2Models BMID000000141917: Nitrotoluene degradation
Organism: Thermoanaerobacter sp. (strain X514)
1 reaction and 1 gene.
The model assigns no subsystems; reactions are grouped by the KEGG pathway of their KEGG reaction, so a group may be only a fragment of its pathway. Arrows are two-way because the pipeline did not curate directions.

reaction | equation | compartment | EC | gene rule | PMID
MNXR17778_i: R08034 | 2,4-Diamino-6-nitrotoluene <=> 2,4-Diamino-6-hydroxylaminotoluene | intracellular | 1.12.7.2, 1.12.99.6, 1.2.7.1, 1.2.7.4, 1.2.99.2, 2.1.1.245 | Teth514_0560 | -